Paraburkholderia_fungorum_MAG_07__testmultiplegenomes_RAST_fbamodel_SEED_model (TheMEMOLab/SalmonMicrobialGenomeAtlas_SMGA): Pentose and glucuronate interconversions
Organism: Paraburkholderia fungorum
11 reactions and 21 genes.
The model file names no subsystems; reactions are grouped by the subsystem or pathway that their identifiers have in BiGG, VMH, KEGG or MetaCyc, so a group may be only a fragment of its pathway.

reaction | equation | compartment | EC | gene rule | PMID
rxn03883_c0: D-arabinitol:NAD 4-oxidoreductase | NAD + D-Lyxitol <=> NADH + H+ + D-Lyxulose | cytosol_0 | 1.1.1.11 | Paraburkholderia_fungorum_MAG_07__testmultiplegenomes.RAST.CDS.3330 | -
rxn01385_c0: Xylitol:NAD+ 2-oxidoreductase (D-xylulose-forming) | NAD + Xylitol <=> NADH + H+ + D-Lyxulose | cytosol_0 | 1.1.1.9 | Paraburkholderia_fungorum_MAG_07__testmultiplegenomes.RAST.CDS.3335 or Paraburkholderia_fungorum_MAG_07__testmultiplegenomes.RAST.CDS.7893 | -
rxn01199_c0: ATP:D-xylulose 5-phosphotransferase | ATP + D-Lyxulose => ADP + H+ + D-Xylulose5-phosphate | cytosol_0 | 2.7.1.17 | Paraburkholderia_fungorum_MAG_07__testmultiplegenomes.RAST.CDS.7896 or Paraburkholderia_fungorum_MAG_07__testmultiplegenomes.RAST.CDS.3316 or Paraburkholderia_fungorum_MAG_07__testmultiplegenomes.RAST.CDS.3329 or Paraburkholderia_fungorum_MAG_07__testmultiplegenomes.RAST.CDS.3336 | -
rxn01044_c0: D xylose aldose ketose isomerase | Xylose <=> D-Lyxulose | cytosol_0 | 5.3.1.5 | Paraburkholderia_fungorum_MAG_07__testmultiplegenomes.RAST.CDS.2434 | -
rxn03043_c0: 5-Dehydro-4-deoxy-D-glucuronate ketol-isomerase | 5-Dehydro-4-deoxy-D-glucuronate <=> 2,5-Diketo-3-deoxy-D-gluconate | cytosol_0 | 5.3.1.17 | Paraburkholderia_fungorum_MAG_07__testmultiplegenomes.RAST.CDS.4888 | -
rxn01124_c0: 2-Dehydro-3-deoxy-D-gluconate:NAD+ 5-oxidoreductase | NAD + 2-keto-3-deoxygluconate <=> NADH + H+ + 2,5-Diketo-3-deoxy-D-gluconate | cytosol_0 | 1.1.1.125, 1.1.1.127 | Paraburkholderia_fungorum_MAG_07__testmultiplegenomes.RAST.CDS.4887 | -
rxn00213_c0: UTP:alpha-D-glucose-1-phosphate uridylyltransferase | UTP + Glucose-1-phosphate => PPi + UDP-glucose | cytosol_0 | 2.7.7.9 | Paraburkholderia_fungorum_MAG_07__testmultiplegenomes.RAST.CDS.315 or Paraburkholderia_fungorum_MAG_07__testmultiplegenomes.RAST.CDS.6788 | -
rxn00211_c0: UDP glucose NAD plus 6 oxidoreductase | H2O + 2 NAD + UDP-glucose <=> 2 NADH + 3 H+ + UDPglucuronate | cytosol_0 | 1.1.1.22 | Paraburkholderia_fungorum_MAG_07__testmultiplegenomes.RAST.CDS.9311 or Paraburkholderia_fungorum_MAG_07__testmultiplegenomes.RAST.CDS.339 | -
rxn01857_c0: D-Altronate:NAD+ 3-oxidoreductase | NAD + D-Altronate <=> NADH + H+ + D-Tagaturonate | cytosol_0 | 1.1.1.58 | Paraburkholderia_fungorum_MAG_07__testmultiplegenomes.RAST.CDS.2640 or Paraburkholderia_fungorum_MAG_07__testmultiplegenomes.RAST.CDS.2640 | -
rxn00196_c0: 2,5-dioxopentanoate:NADP+ 5-oxidoreductase | H2O + NADP + 2,5-Dioxopentanoate => NADPH + 2-Oxoglutarate + 2 H+ | cytosol_0 | 1.2.1.26, 1.2.1.3 | (Paraburkholderia_fungorum_MAG_07__testmultiplegenomes.RAST.CDS.2583 or Paraburkholderia_fungorum_MAG_07__testmultiplegenomes.RAST.CDS.4891) or (Paraburkholderia_fungorum_MAG_07__testmultiplegenomes.RAST.CDS.2047 or Paraburkholderia_fungorum_MAG_07__testmultiplegenomes.RAST.CDS.8657) | -
rxn01122_c0: D altronate hydro lyase 2 dehydro 3 deoxy D gluconate forming | D-Altronate => H2O + 2-keto-3-deoxygluconate | cytosol_0 | 4.2.1.7 | Paraburkholderia_fungorum_MAG_07__testmultiplegenomes.RAST.CDS.5549 or Paraburkholderia_fungorum_MAG_07__testmultiplegenomes.RAST.CDS.9378 | -